# KCNJ10
Organism: Homo sapiens
Evidence: text mining, prediction, high-throughput screens or automatic expansion of pathway diagrams; not curated as such by hand
Identifier: P78508
Protein name: ATP-sensitive inward rectifier potassium channel 10

Text-mined or predicted regulation:
1. Transcription factors without a cited paper, each regulates transcription of KCNJ10: CEBPA, CTCF, EGR1, ESR1, ETS1, FOS, FOXA1, HNF4A, MITF, TAL1, TFAP2C [PAZAR, DoRothEA confidence D]